Gut microbiome atlas model msp_0867: D-Alanine metabolism
Organism: unclassified Clostridiales 5 (metagenomic species pangenome msp_0867)
3 reactions.
The model file names no subsystems; reactions are grouped by the subsystem or pathway that their identifiers have in BiGG, VMH, KEGG or MetaCyc, so a group may be only a fragment of its pathway.

reaction | equation | compartment | EC | gene rule | PMID
L-Alanine racemase | L-Alanine <-> D-Alanine | cytosol | 5.1.1.1 | - | -
D-AlanineD-Alanine ligase (ADP-forming) | ATP + 2 D-Alanine -> ADP + Phosphate + H+ + Ala-Ala | cytosol | 6.3.2.4 | - | -
D-Alanine:poly(ribitol phosphate) ligase (AMP-forming) | ATP + D-Alanine + (Ribitol phosphate)n <-> PPi + AMP + O-D-Alanyl-poly(ribitol phosphate) | cytosol | 6.1.1.13 | - | -